Pyruvate metabolism - Francisella noatunensis subsp. noatunensis
KEGG pathway fnn00620
Organism: Francisella noatunensis subsp. noatunensis (Prokaryotes > Bacteria > other Gammaproteobacteria > Francisella)
Projected from a reference pathway through KEGG orthologs, so not all of it need apply to this organism.
Class: Metabolism > Carbohydrate metabolism

## Pyruvate oxidation, pyruvate => acetyl-CoA (module M00307, complete in this genome)
1) Pyruvate + Thiamin diphosphate => 2-(alpha-Hydroxyethyl)thiamine diphosphate. Pyruvate + Thiamin diphosphate <=> 2-(alpha-Hydroxyethyl)thiamine diphosphate + CO2 (R00014, EC 1.2.4.1). Catalysed by pyruvate dehydrogenase E1 component: aceE (FSC774_03260).
2) 2-(alpha-Hydroxyethyl)thiamine diphosphate + Enzyme N6-(lipoyl)lysine <=> [Dihydrolipoyllysine-residue acetyltransferase] S-acetyldihydrolipoyllysine + Thiamin diphosphate (R03270, EC 1.2.4.1). Catalysed by pyruvate dehydrogenase E1 component: aceE.
3) [Dihydrolipoyllysine-residue acetyltransferase] S-acetyldihydrolipoyllysine <=> Acetyl-CoA + Enzyme N6-(dihydrolipoyl)lysine. Acetyl-CoA + Enzyme N6-(dihydrolipoyl)lysine <=> CoA + [Dihydrolipoyllysine-residue acetyltransferase] S-acetyldihydrolipoyllysine (R02569, EC 2.3.1.12). Catalysed by pyruvate dehydrogenase E2 component (dihydrolipoyllysine-residue acetyltransferase): aceF (FSC774_03265).
* Alternative to steps 1-3: Pyruvate => Acetyl-CoA. Pyruvate + CoA + NAD+ <=> Acetyl-CoA + CO2 + NADH + H+ (R00209, EC 1.2.1.104). Catalysed by pyruvate dehydrogenase E1 component: aceE; dihydrolipoyl dehydrogenase: lpdA (FSC774_03270); pyruvate dehydrogenase E2 component (dihydrolipoyllysine-residue acetyltransferase): aceF.
4) Enzyme N6-(dihydrolipoyl)lysine <=> Enzyme N6-(lipoyl)lysine. Enzyme N6-(dihydrolipoyl)lysine + NAD+ <=> Enzyme N6-(lipoyl)lysine + NADH + H+ (R07618, EC 1.8.1.4). Catalysed by dihydrolipoyl dehydrogenase: lpdA.

## Phosphate acetyltransferase-acetate kinase pathway, acetyl-CoA => acetate (module M00579, complete in this genome)
1) Acetyl-CoA <=> Acetyl phosphate. Acetyl-CoA + Orthophosphate <=> CoA + Acetyl phosphate (R00230, EC 2.3.1.8). Catalysed by phosphate acetyltransferase: pta (FSC774_08275).
2) Acetyl phosphate <=> Acetate. ATP + Acetate <=> ADP + Acetyl phosphate (R00315, EC 2.7.2.1). Catalysed by acetate kinase: FSC774_08280.

## Further reactions
* Pyruvate <=> Phosphoenolpyruvate. ATP + Pyruvate + Orthophosphate <=> AMP + Phosphoenolpyruvate + Diphosphate (R00206, EC 2.7.9.1). Catalysed by pyruvate, orthophosphate dikinase: FSC774_09355.
* Oxaloacetate <=> (S)-Malate. (S)-Malate + NAD+ <=> Oxaloacetate + NADH + H+ (R00342, EC 1.1.1.37). Catalysed by malate dehydrogenase: mdh (FSC774_02195).
* Phosphoenolpyruvate => Pyruvate. ATP + Pyruvate <=> ADP + Phosphoenolpyruvate (R00200, EC 2.7.1.40). Catalysed by pyruvate kinase: pyk (FSC774_07140).
* Acetate <=> Acetyl adenylate. ATP + Acetate <=> Diphosphate + Acetyl adenylate (R00316, EC 6.2.1.1). Catalysed by acetyl-CoA synthetase: acs (FSC774_05110).
* Acetyl adenylate <=> Acetyl-CoA. Acetyl adenylate + CoA <=> AMP + Acetyl-CoA (R00236, EC 6.2.1.1). Catalysed by acetyl-CoA synthetase: acs.
* (S)-Malate <=> Pyruvate. (S)-Malate + NAD+ <=> Pyruvate + CO2 + NADH + H+ (R00214, EC 1.1.1.38). Catalysed by malate dehydrogenase (oxaloacetate-decarboxylating): FSC774_06955.
* Acetyl-CoA => Malonyl-CoA. ATP + Acetyl-CoA + HCO3- <=> ADP + Orthophosphate + Malonyl-CoA (R00742, EC 6.4.1.2). Catalysed by acetyl-CoA carboxylase, biotin carboxylase subunit: accC (FSC774_01585); acetyl-CoA carboxylase carboxyl transferase subunit alpha: FSC774_03765; acetyl-CoA carboxylase carboxyl transferase subunit beta: FSC774_00955; acetyl-CoA carboxylase biotin carboxyl carrier protein: accB (FSC774_01580).
* Oxaloacetate <=> Phosphoenolpyruvate. ATP + Oxaloacetate <=> ADP + Phosphoenolpyruvate + CO2 (R00341, EC 4.1.1.49). Catalysed by phosphoenolpyruvate carboxykinase (ATP): FSC774_07075.
* Phosphoenolpyruvate => Pyruvate. Nucleoside triphosphate + Pyruvate <=> NDP + Phosphoenolpyruvate (R02320, EC 2.7.1.40). Catalysed by pyruvate kinase: pyk.
* (S)-Malate <=> Fumarate. (S)-Malate <=> Fumarate + H2O (R01082, EC 4.2.1.2). Catalysed by fumarate hydratase, class I: FSC774_08880.
* Ethanol <=> Acetaldehyde. Ethanol + NAD+ <=> Acetaldehyde + NADH + H+ (R00754, EC 1.1.1.1). Catalysed by S-(hydroxymethyl)glutathione dehydrogenase / alcohol dehydrogenase: FSC774_01510.
* (R)-S-Lactoylglutathione => (R)-Lactate. (R)-S-Lactoylglutathione + H2O <=> Glutathione + (R)-Lactate (R01736, EC 3.1.2.6). Catalysed by hydroxyacylglutathione hydrolase: FSC774_02035.

## Compounds on the reference map, across all species
Pyruvate; Acetyl-CoA; Acetate; Oxaloacetate; Succinate; Formate; Thiamin diphosphate; Phosphoenolpyruvate; Malonyl-CoA; Acetaldehyde; Fumarate; (S)-Malate; (S)-Lactate; Acetyl phosphate; (R)-Lactate; Acetoacetyl-CoA; (S)-Lactaldehyde; Ethanol; Methylglyoxal; (R)-Lactaldehyde; (R)-2-Hydroxybutane-1,2,4-tricarboxylate; (R)-2-Ethylmalate; alpha-Isopropylmalate; Acetylenedicarboxylate; (R)-S-Lactoylglutathione; 2-Hydroxyethylenedicarboxylate; 2-(alpha-Hydroxyethyl)thiamine diphosphate; Acetyl adenylate; 2-Propylmalate; Enzyme N6-(lipoyl)lysine; Enzyme N6-(dihydrolipoyl)lysine; [Dihydrolipoyllysine-residue acetyltransferase] S-acetyldihydrolipoyllysine

## Modules complete in this genome
* Phosphate acetyltransferase-acetate kinase pathway, acetyl-CoA => acetate (M00579)
* Pyruvate oxidation, pyruvate => acetyl-CoA (M00307)

## Related pathways
* Glycolysis / Gluconeogenesis; Citrate cycle (TCA cycle); Fatty acid biosynthesis; Alanine, aspartate and glutamate metabolism; Glycine, serine and threonine metabolism; Valine, leucine and isoleucine biosynthesis; Lysine biosynthesis; Glyoxylate and dicarboxylate metabolism; Propanoate metabolism; Butanoate metabolism; Nicotinate and nicotinamide metabolism
